Organism: Citrus sinensis
Source: SweetorangeCyc enzyme list, placed on PMN pathways by enzyme name (computationally predicted pathway/genome database)

Steps:
1. 2 glutathione + an oxidized glutaredoxin => glutathione disulfide + a reduced glutaredoxin (EC 1.8.4; spontaneous)
2. a protein with a disulfide bond + a reduced glutaredoxin => a protein with reduced L-cysteine residues + an oxidized glutaredoxin (EC 1.8.4)
   enzyme: glutaredoxin, encoded by ORANGE1.1G029558M.G, ORANGE1.1G017790M.G, ORANGE1.1G039225M.G, ORANGE1.1G047313M.G, ORANGE1.1G038258M.G

Genes (5): ORANGE1.1G029558M.G, ORANGE1.1G017790M.G, ORANGE1.1G039225M.G, ORANGE1.1G047313M.G, ORANGE1.1G038258M.G

Pathway name: glutathione-glutaredoxin redox reactions

Identifier: GLUT-REDOX-PWY
Pathway class: Reductant Biosynthesis
Evidence in the reference record: experimental

Summary (from the reference record of this pathway):
General background Thiols play several major roles in the cell; they help maintain the redox balance, keep a reduced environment, fight reactive oxygen and nitrogen species, and they are involved in the detoxification of many other toxins and stress-inducing factors (see glutathione-mediated detoxification ). In most organisms, the major thiol is the tripeptide glutathione (γ-Glu-Cys-Gly, known as GSH). Most of the glutathione pool is kept in its reduced form. For example, in E. coli, the ratio of reduced to oxidized glutathione is 200:1[PMID 11544348]. The functionality of GSH largely depends on its being in a reduced form. About this pathway Oxidative damage to proteins often results in the formation of mixed disulfides within the polypetides. A primary defense against this damage is mediated by the action of GSH-dependent thiol-disulfide oxidoreductases, also called thioltransferases and best known as glutaredoxins (Grx). These proteins reduce the protein disulfide groups back to their native form [PMID 9571241]. Functional glutaredoxins have been identified in poplar. In vitro assays have confirmed the ability of at least one poplar Grx to can transfer electrons to selected enzymes [PMID 12626113] and GSH and glutathione reductase are added to these reactions to maintain a pool of reduced glutaredoxin [PMID 14675753]. The glutaredoxins, which are oxidized during this process, are reduced back to active form with electrons that are donated by reduced GSH molecules. In this reaction, two molecules of the reduced form GSH are oxidized, condensing into the single molecule glutathione disulfide. The disulfide is reduced back into two individual GSH molecules by the action of the enzyme glutathione reductase. Protein structure determination experiments provide evidence that poplar Grx binds to GSH [PMID 12777768, 17460036]. Another redox cycle involving glutathione, which is found in eukaryotic organisms, is described in glutathione-peroxide redox reactions.
